Pathway: Pentose and glucuronate interconversions - Antrostomus carolinensis (chuck-will's-widow)
KEGG pathway acar00040
Organism: Antrostomus carolinensis (chuck-will's-widow) (Eukaryotes > Animals > Birds > other Neoaves)
Derived from the reference map by orthology, which does not show that the pathway is active here.
Only part of this genome's gene assignments is listed here.
Class: Metabolism > Carbohydrate metabolism

Ascorbate biosynthesis, animals, glucose-1P => ascorbate (module M00129, complete in this genome):
(1) D-Glucose 1-phosphate => UDP-glucose. UTP + D-Glucose 1-phosphate <=> Diphosphate + UDP-glucose (R00289, EC 2.7.7.9). Catalysed by UTP--glucose-1-phosphate uridylyltransferase: UGP2 (104532605).
(2) UDP-glucose <=> UDP-glucuronate. UDP-glucose + H2O + 2 NAD+ <=> UDP-glucuronate + 2 NADH + 2 H+ (R00286, EC 1.1.1.22). Catalysed by UDPglucose 6-dehydrogenase: UGDH (104525480).
(3) UDP-glucuronate <=> beta-D-Glucuronoside. UDP-glucuronate + ROH <=> UDP + beta-D-Glucuronoside (R01383, EC 2.4.1.17). Catalysed by glucuronosyltransferase: 104520268, 104520317, 104521567, 104527943, 114818829.
(4) beta-D-Glucuronoside => D-Glucuronate. H2O + beta-D-Glucuronoside <=> D-Glucuronate + Alcohol (R01478, EC 3.2.1.31). Catalysed by beta-glucuronidase: GUSB (104522467); klotho: KL (104517503).
(5) D-Glucuronate <=> L-Gulonate. L-Gulonate + NADP+ <=> D-Glucuronate + NADPH + H+ (R01481, EC 1.1.1.2). Catalysed by alcohol dehydrogenase (NADP+): AKR1A1 (104528055).
(6) L-Gulonate => L-Gulono-1,4-lactone. L-Gulono-1,4-lactone + H2O <=> L-Gulonate (R02933, EC 3.1.1.17). Catalysed by gluconolactonase: 104523587, 104523589.
(7) L-Gulono-1,4-lactone => Ascorbate. L-Gulono-1,4-lactone + Oxygen <=> L-xylo-Hexulonolactone + Hydrogen peroxide (R03184, EC 1.1.3.8). Catalysed by L-gulonolactone oxidase: 104518975. Then: Ascorbate <=> L-xylo-Hexulonolactone (R00647). Non-enzymatic. Alternatively: L-Gulono-1,4-lactone + Oxygen <=> Ascorbate + Hydrogen peroxide (R10053, EC 1.1.3.8). Catalysed by L-gulonolactone oxidase: 104518975.

Glucuronate pathway (uronate pathway) (module M00014, partly present):
(1) UDP-glucose <=> UDP-glucuronate. Reaction R00286 (UGDH), as in step 2 of module M00129.
(2) UDP-glucuronate <=> beta-D-Glucuronoside. Reaction R01383 (104520268, 104520317, 104521567, 104527943, 114818829), as in step 3 of module M00129.
(3) beta-D-Glucuronoside => D-Glucuronate. Reaction R01478 (GUSB, KL), as in step 4 of module M00129.
(4) D-Glucuronate <=> L-Gulonate. Reaction R01481 (AKR1A1), as in step 5 of module M00129.
(5) L-Gulonate <=> 3-Dehydro-L-gulonate. L-Gulonate + NAD+ <=> 3-Dehydro-L-gulonate + NADH + H+ (R02640, EC 1.1.1.45). Catalysed by L-gulonate 3-dehydrogenase: CRYL1 (104523600).
(6) 3-Dehydro-L-gulonate <=> L-Xylulose. Reaction R01905.
(7) L-Xylulose <=> Xylitol. Xylitol + NADP+ <=> L-Xylulose + NADPH + H+ (R01904, EC 1.1.1.10). Catalysed by L-xylulose reductase: DCXR (104519387).
(8) Xylitol <=> D-Xylulose. Reaction R01896.
(9) D-Xylulose <=> D-Xylulose 5-phosphate. ATP + D-Xylulose <=> ADP + D-Xylulose 5-phosphate (R01639, EC 2.7.1.17). Catalysed by xylulokinase: XYLB (104529079).

Further reactions:
- Xylitol <=> D-Xylose. Xylitol + NADP+ <=> D-Xylose + NADPH + H+ (R01431, EC 1.1.1.21). Catalysed by aldehyde reductase: 104518283, 104518987.
- D-Ribulose 5-phosphate <=> D-Xylulose 5-phosphate (R01529, EC 5.1.3.1). Catalysed by ribulose-phosphate 3-epimerase: RPE (104519429).
- D-Ribulose <=> D-Ribulose 5-phosphate. ATP + D-Ribulose <=> ADP + D-Ribulose 5-phosphate (R01526, EC 2.7.1.47). Catalysed by D-ribulokinase: FGGY (104517656).
- L-Arabitol <=> L-Arabinose. L-Arabitol + NAD+ <=> L-Arabinose + NADH + H+ (R01758, EC 1.1.1.21). Catalysed by aldehyde reductase: 104518283, 104518987.
- L-Arabitol <=> L-Arabinose. L-Arabitol + NADP+ <=> L-Arabinose + NADPH + H+ (R01759, EC 1.1.1.21). Catalysed by aldehyde reductase: 104518283, 104518987.

Modules complete in this genome:
- Ascorbate biosynthesis, animals, glucose-1P => ascorbate (M00129)
